Methionine Metabolism in unicellular cyanobacterium SU2
Subsystem of EMBL GEMs unicellular cyanobacterium SU2, a genome-scale metabolic model of unicellular cyanobacterium SU2. It holds 11 reactions and 13 genes.
The model file names no subsystems; reactions are grouped by the subsystem or pathway that their identifiers have in BiGG, VMH, KEGG or MetaCyc, so a group may be only a fragment of its pathway.

reaction | equation | compartment | EC | gene rule | PMID
Adenosylhomocysteinase | S-Adenosyl-L-homocysteine + H2O <-> Adenosine + L-Homocysteine | cytosol | 3.3.1.1 | WP_085434243.1 | -
Homocysteine S-methyltransferase | S-Adenosyl-L-methionine + L-Homocysteine -> S-Adenosyl-L-homocysteine + H+ + L-Methionine | cytosol | 2.1.1.10 | WP_085434377.1 or WP_085436280.1 | -
Cytosine 5 methyltransferase | S-Adenosyl-L-methionine + Cytosine <-> S-Adenosyl-L-homocysteine + H+ + 5-Methylcytosine | cytosol | 2.1.1.37 | WP_085434252.1 | -
Methionine adenosyltransferase | ATP + H2O + L-Methionine -> S-Adenosyl-L-methionine + Phosphate + Diphosphate | cytosol | 2.5.1.6 | WP_085433752.1 or WP_085434040.1 | -
Methionine g lyase | H2O + L-Methionine -> 2-Oxobutanoate + Ammonium + Methanethiol | cytosol | 4.4.1.11 | WP_085434201.1 | -
Methionine oxidation (spontaneous) | Hydrogen peroxide + L-Methionine -> H2O + L-Methionine Sulfoxide | cytosol | - | none (spontaneous) | -
L-methionine-S-oxide reductase | L-Methionine Sulfoxide + Reduced thioredoxin -> H2O + L-Methionine + Oxidized thioredoxin | cytosol | 1.8.4.14 | WP_085436292.1 or (WP_085433154.1 and WP_085435830.1) | -
Methionine oxidation 2 (spontaneous) | Hydrogen peroxide + L-Methionine -> H2O + L-methionine-R-sulfoxide | cytosol | - | none (spontaneous) | -
L-methionine-R-sulfoxide reductase | L-methionine-R-sulfoxide + Reduced thioredoxin -> H2O + L-Methionine + Oxidized thioredoxin | cytosol | 1.8.4.14 | WP_085432737.1 or (WP_085432737.1 and WP_085433154.1) | -
Methionine synthase | 5-Methyltetrahydrofolate + L-Homocysteine -> H+ + L-Methionine + 5,6,7,8-Tetrahydrofolate | cytosol | 2.1.1.13 | WP_085435610.1 or WP_085436280.1 or WP_085436792.1 | -
METS | 5-Methyltetrahydrofolate + L-Homocysteine -> L-Methionine + 5,6,7,8-Tetrahydrofolate | cytosol | 2.1.1.13 | WP_085435610.1 | -

Genes: WP_085434243.1, WP_085434252.1, WP_085434377.1, WP_085436280.1, WP_085433752.1, WP_085434040.1, WP_085434201.1, WP_085435610.1, WP_085436792.1, WP_085436292.1, WP_085433154.1, WP_085435830.1, WP_085432737.1